# RNA biosynthesis > transcriptional regulation > transcription factor (ARR-B)

Organism: Oryza sativa Japonica Group
Source: MapMan bin assignment (MapMan store resource 541)

Genes assigned to this bin (6):
- LOC4325022 (two-component response regulator ORR26-like)
- LOC4328516 (two-component response regulator ORR24-like)
- LOC4331008 (two-component response regulator ORR23-like)
- LOC4332111 (two-component response regulator ORR21-like)
- LOC4340320 (two-component response regulator ORR22-like)
- LOC4341665 (two-component response regulator ORR25)

Identifier: 15.5.23
Parent bin: RNA biosynthesis > transcriptional regulation
